A KEGG organism pathway
Organism: Erythranthe guttata (spotted monkey flower) (Eukaryotes > Plants > Eudicots > Lopseed family)
Projected from a reference pathway through KEGG orthologs, so not all of it need apply to this organism.

[Reaction sequence 1]
1) 5-Phospho-alpha-D-ribose 1-diphosphate <=> 1-(5-Phospho-D-ribosyl)-ATP. 1-(5-Phospho-D-ribosyl)-ATP + Diphosphate <=> ATP + 5-Phospho-alpha-D-ribose 1-diphosphate (R01071, EC 2.4.2.17). Catalysed by ATP phosphoribosyltransferase: 105969646, 105970161.
2) 1-(5-Phospho-D-ribosyl)-ATP => Phosphoribosyl-AMP. 1-(5-Phospho-D-ribosyl)-ATP + H2O <=> Phosphoribosyl-AMP + Diphosphate (R04035, EC 3.6.1.31). Catalysed by phosphoribosyl-AMP cyclohydrolase / phosphoribosyl-ATP pyrophosphohydrolase: AT-IE (105950523).
3) Phosphoribosyl-AMP => 5-(5-Phospho-D-ribosylaminoformimino)-1-(5-phosphoribosyl)-imidazole-4-carboxamide. Phosphoribosyl-AMP + H2O <=> 5-(5-Phospho-D-ribosylaminoformimino)-1-(5-phosphoribosyl)-imidazole-4-carboxamide (R04037, EC 3.5.4.19). Catalysed by phosphoribosyl-AMP cyclohydrolase / phosphoribosyl-ATP pyrophosphohydrolase: AT-IE.
4) 5-(5-Phospho-D-ribosylaminoformimino)-1-(5-phosphoribosyl)-imidazole-4-carboxamide <=> N-(5'-Phospho-D-1'-ribulosylformimino)-5-amino-1-(5''-phospho-D-ribosyl)-4-imidazolecarboxamide (R04640, EC 5.3.1.16). Catalysed by phosphoribosylformimino-5-aminoimidazole carboxamide ribotide isomerase: APG10 (105960091).
5) N-(5'-Phospho-D-1'-ribulosylformimino)-5-amino-1-(5''-phospho-D-ribosyl)-4-imidazolecarboxamide => D-erythro-1-(Imidazol-4-yl)glycerol 3-phosphate. N-(5'-Phospho-D-1'-ribulosylformimino)-5-amino-1-(5''-phospho-D-ribosyl)-4-imidazolecarboxamide + L-Glutamine <=> D-erythro-1-(Imidazol-4-yl)glycerol 3-phosphate + 1-(5'-Phosphoribosyl)-5-amino-4-imidazolecarboxamide + L-Glutamate (R04558, EC 4.3.2.10). Catalysed by imidazole glycerol-phosphate synthase: AT-HF (105968943).
6) D-erythro-1-(Imidazol-4-yl)glycerol 3-phosphate => 3-(Imidazol-4-yl)-2-oxopropyl phosphate. D-erythro-1-(Imidazol-4-yl)glycerol 3-phosphate <=> 3-(Imidazol-4-yl)-2-oxopropyl phosphate + H2O (R03457, EC 4.2.1.19). Catalysed by imidazoleglycerol-phosphate dehydratase: 105961857.
7) 3-(Imidazol-4-yl)-2-oxopropyl phosphate <=> L-Histidinol phosphate. L-Histidinol phosphate + 2-Oxoglutarate <=> 3-(Imidazol-4-yl)-2-oxopropyl phosphate + L-Glutamate (R03243, EC 2.6.1.9). Catalysed by histidinol-phosphate aminotransferase: 105967662.
8) L-Histidinol phosphate => L-Histidinol. L-Histidinol phosphate + H2O <=> L-Histidinol + Orthophosphate (R03013, EC 3.1.3.15). Catalysed by inositol-phosphate phosphatase / L-galactose 1-phosphate phosphatase / histidinol-phosphatase: IMPL2 (105957671).
9) L-Histidinol => L-Histidinal. L-Histidinol + NAD+ <=> L-Histidinal + NADH + H+ (R03012, EC 1.1.1.23). Catalysed by histidinol dehydrogenase: 105969670, HDH (105969746).
10) L-Histidinal => L-Histidine. L-Histidinal + H2O + NAD+ <=> L-Histidine + NADH + H+ (R01163, EC 1.1.1.23). Catalysed by histidinol dehydrogenase: 105969670, HDH.

[Further reactions]
- Imidazole-4-acetaldehyde => Imidazole-4-acetate. Imidazole-4-acetaldehyde + NAD+ + H2O <=> Imidazole-4-acetate + NADH + H+ (R04065, EC 1.2.1.3). Catalysed by aldehyde dehydrogenase (NAD+): ALDH3H1 (105973045), 105974327, 105974754, 105952211, 105964154, 105964845, ALDH3F1 (105964998); aldehyde dehydrogenase family 7 member A1: 105955918, 105975985.
- Carnosine => beta-Alanyl-N(pi)-methyl-L-histidine. S-Adenosyl-L-methionine + Carnosine <=> S-Adenosyl-L-homocysteine + beta-Alanyl-N(pi)-methyl-L-histidine (R02144, EC 2.1.1.22). Catalysed by carnosine N-methyltransferase: 105964868.

The pathway described above: Histidine metabolism - Erythranthe guttata (spotted monkey flower)
KEGG pathway egt00340
Class: Metabolism > Amino acid metabolism

[Modules complete in this genome]
- Histidine biosynthesis, PRPP => histidine (M00026)
